A KEGG organism pathway
Organism: Nitratireductor thuwali (Prokaryotes > Bacteria > Alphaproteobacteria > Nitratireductor)
Projected from a reference pathway through KEGG orthologs, so not all of it need apply to this organism.

[Reaction sequence 1]
1. L-Serine <=> O-Acetyl-L-serine. L-Serine + Acetyl-CoA <=> O-Acetyl-L-serine + CoA (R00586, EC 2.3.1.30). Catalysed by serine O-acetyltransferase: cysE (NTH_04101).
2. O-Acetyl-L-serine + Hydrogen sulfide => L-Cysteine. O-Acetyl-L-serine + Hydrogen sulfide <=> L-Cysteine + Acetate (R00897, EC 2.5.1.47). Catalysed by cysteine synthase: cysK_1 (NTH_01036), cysK_2 (NTH_03782).

[Reaction sequence 2 (genes listed for only part of it)]
1. L-Aspartate => 4-Phospho-L-aspartate. ATP + L-Aspartate <=> ADP + 4-Phospho-L-aspartate (R00480, EC 2.7.2.4). Catalysed by aspartate kinase: NTH_01565, ask (NTH_01663).
2. 4-Phospho-L-aspartate => L-Aspartate 4-semialdehyde. L-Aspartate 4-semialdehyde + Orthophosphate + NADP+ <=> 4-Phospho-L-aspartate + NADPH + H+ (R02291, EC 1.2.1.11). Catalysed by aspartate-semialdehyde dehydrogenase: asd2 (NTH_02022).
3. L-Aspartate 4-semialdehyde <=> L-Homoserine. L-Homoserine + NAD+ <=> L-Aspartate 4-semialdehyde + NADH + H+ (R01773, EC 1.1.1.3). Catalysed by homoserine dehydrogenase: hom_1 (NTH_00319), hom_2 (NTH_01503). Alternatively: L-Homoserine + NADP+ <=> L-Aspartate 4-semialdehyde + NADPH + H+ (R01775, EC 1.1.1.3). Catalysed by homoserine dehydrogenase: hom_1, hom_2.
4. L-Homoserine <=> O-Succinyl-L-homoserine. Succinyl-CoA + L-Homoserine <=> CoA + O-Succinyl-L-homoserine (R01777, EC 2.3.1.46). Catalysed by homoserine O-acetyltransferase/O-succinyltransferase: metX (NTH_01641).
5. O-Succinyl-L-homoserine => L-Cystathionine. Reaction R03260. No gene is listed for this step.
6. From the product of step 3: L-Homoserine => O-Phospho-L-homoserine. Reaction R01771. No gene is listed for this step.
7. O-Phospho-L-homoserine => L-Cystathionine. Reaction R13363. No gene is listed for this step.
8. L-Cystathionine => L-Homocysteine. L-Cystathionine + H2O <=> L-Homocysteine + Ammonia + Pyruvate (R01286, EC 4.4.1.13). Catalysed by cysteine-S-conjugate beta-lyase: metC (NTH_03592).
9. L-Homocysteine => L-Methionine. 5-Methyltetrahydrofolate + L-Homocysteine <=> Tetrahydrofolate + L-Methionine (R00946, EC 2.1.1.13). Catalysed by 5-methyltetrahydrofolate--homocysteine methyltransferase: metH_1 (NTH_00455), acsE (NTH_00469). Alternatively: 5-Methyltetrahydropteroyltri-L-glutamate + L-Homocysteine <=> Tetrahydropteroyltri-L-glutamate + L-Methionine (R04405, EC 2.1.1.14). Catalysed by 5-methyltetrahydropteroyltriglutamate--homocysteine methyltransferase: xecA1 (NTH_00066).

[Reaction sequence 3 (genes listed for only part of it)]
1. L-Methionine => S-Adenosyl-L-methionine. Orthophosphate + Diphosphate + S-Adenosyl-L-methionine <=> ATP + L-Methionine + H2O (R00177, EC 2.5.1.6). Catalysed by S-adenosylmethionine synthetase: metK (NTH_02263).
2. S-Adenosyl-L-methionine => S-Adenosylmethioninamine. S-Adenosyl-L-methionine + H+ <=> S-Adenosylmethioninamine + CO2 (R00178, EC 4.1.1.50). Catalysed by S-adenosylmethionine decarboxylase: speH (NTH_04057).
3. S-Adenosylmethioninamine => 5'-Methylthioadenosine. S-Adenosylmethioninamine + Putrescine <=> 5'-Methylthioadenosine + Spermidine (R01920, EC 2.5.1.16). Catalysed by spermidine synthase: speE_2 (NTH_04058).
4. 5'-Methylthioadenosine => 5-Methylthio-D-ribose. 5'-Methylthioadenosine + H2O <=> Adenine + 5-Methylthio-D-ribose (R01401, EC 3.2.2.9). Catalysed by adenosylhomocysteine nucleosidase: mtnN (NTH_03136).
5. 5-Methylthio-D-ribose => S-Methyl-5-thio-D-ribose 1-phosphate. ATP + 5-Methylthio-D-ribose <=> ADP + S-Methyl-5-thio-D-ribose 1-phosphate (R04143, EC 2.7.1.100). Catalysed by 5-methylthioribose kinase: mtnK (NTH_03203).
  Alternative to steps 4-5: 5'-Methylthioadenosine => S-Methyl-5-thio-D-ribose 1-phosphate. 5'-Methylthioadenosine + Orthophosphate <=> Adenine + S-Methyl-5-thio-D-ribose 1-phosphate (R01402, EC 2.4.2.28). Catalysed by purine-nucleoside/S-methyl-5'-thioadenosine phosphorylase / adenosine deaminase: yfiH (NTH_00787).
6. S-Methyl-5-thio-D-ribose 1-phosphate <=> S-Methyl-5-thio-D-ribulose 1-phosphate (R04420, EC 5.3.1.23). Catalysed by methylthioribose-1-phosphate isomerase: mtnA (NTH_03202).
7. S-Methyl-5-thio-D-ribulose 1-phosphate => 2,3-Diketo-5-methylthiopentyl-1-phosphate. Reaction R07392. No gene is listed for this step.
8. 2,3-Diketo-5-methylthiopentyl-1-phosphate => 2-Hydroxy-3-keto-5-methylthiopentenyl-1-phosphate. Reaction R07393. No gene is listed for this step.
9. 2-Hydroxy-3-keto-5-methylthiopentenyl-1-phosphate => 1,2-Dihydroxy-5-(methylthio)pent-1-en-3-one. Reaction R07394. No gene is listed for this step.
10. 1,2-Dihydroxy-5-(methylthio)pent-1-en-3-one => 4-Methylthio-2-oxobutanoic acid. Reaction R07364. No gene is listed for this step.
11. 4-Methylthio-2-oxobutanoic acid => L-Methionine. Reaction R07396 or R12507. No gene is listed for this step.

[Further reactions]
  S-Adenosyl-L-homocysteine => S-Ribosyl-L-homocysteine. S-Adenosyl-L-homocysteine + H2O <=> S-Ribosyl-L-homocysteine + Adenine (R00194, EC 3.2.2.9). Catalysed by adenosylhomocysteine nucleosidase: mtnN.
  S-Adenosyl-L-homocysteine => L-Homocysteine. S-Adenosyl-L-homocysteine + H2O <=> Adenosine + L-Homocysteine (R00192, EC 3.13.2.1). Catalysed by adenosylhomocysteinase: ahcY (NTH_02080).
  Methanethiol => L-Methionine. O-Acetyl-L-homoserine + Methanethiol <=> L-Methionine + Acetate (R00651, EC 2.5.1.49). Catalysed by O-acetylhomoserine (thiol)-lyase: mgl (NTH_03655).
  S-Adenosyl-L-methionine => N-Acyl-L-homoserine lactone + 5'-Methylthioadenosine. Acyl-[acyl-carrier protein] + S-Adenosyl-L-methionine <=> Acyl-carrier protein + 5'-Methylthioadenosine + N-Acyl-L-homoserine lactone (R08940, EC 2.3.1.184). Catalysed by acyl homoserine lactone synthase: bjaI (NTH_04560).
  L-Homoserine => O-Acetyl-L-homoserine. Acetyl-CoA + L-Homoserine <=> CoA + O-Acetyl-L-homoserine (R01776, EC 2.3.1.31). Catalysed by homoserine O-acetyltransferase/O-succinyltransferase: metX.
  O-Acetyl-L-homoserine => L-Homocysteine. O-Acetyl-L-homoserine + Hydrogen sulfide <=> L-Homocysteine + Acetate (R01287, EC 2.5.1.49). Catalysed by O-acetylhomoserine (thiol)-lyase: mgl.
  O-Acetyl-L-homoserine => L-Homocysteine. O-Acetyl-L-homoserine + Thiosulfate + Thioredoxin + H+ <=> L-Homocysteine + Sulfite + Thioredoxin disulfide + Acetate (R02026). Catalysed by O-acetylhomoserine (thiol)-lyase: mgl.
  2-Oxobutanoate <=> (S)-2-Aminobutanoate. (S)-2-Aminobutanoate + 2-Oxoglutarate <=> 2-Oxobutanoate + L-Glutamate (R10991, EC 2.6.1.42). Catalysed by branched-chain amino acid aminotransferase: ilvE_1 (NTH_00773), ilvE_3 (NTH_03364).
  (S)-2-Aminobutanoate => gamma-L-Glutamyl-L-2-aminobutyrate. ATP + L-Glutamate + (S)-2-Aminobutanoate <=> ADP + Orthophosphate + gamma-L-Glutamyl-L-2-aminobutyrate (R10993, EC 6.3.2.2). Catalysed by glutamate---cysteine ligase: egtA (NTH_02964).
  O-Succinyl-L-homoserine => L-Homocysteine. O-Succinyl-L-homoserine + Hydrogen sulfide <=> L-Homocysteine + Succinate (R01288, EC 2.5.1.-). Catalysed by O-succinylhomoserine sulfhydrylase: metZ (NTH_02553).
  L-Cysteine <=> Pyruvate. L-Cysteine + H2O <=> Hydrogen sulfide + Pyruvate + Ammonia (R00782, EC 4.4.1.13). Catalysed by cysteine-S-conjugate beta-lyase: metC.
  3-Sulfino-L-alanine => 3-Sulfinylpyruvate. 3-Sulfino-L-alanine + 2-Oxoglutarate <=> 3-Sulfinylpyruvate + L-Glutamate (R02619, EC 2.6.1.1). Catalysed by aspartate aminotransferase: aruH_1 (NTH_00345), NTH_00725.
  Mercaptopyruvate => Pyruvate. Mercaptopyruvate + Thioredoxin <=> Hydrogen sulfide + Pyruvate + Thioredoxin disulfide (R03105, EC 2.8.1.2). Catalysed by thiosulfate/3-mercaptopyruvate sulfurtransferase: sseA (NTH_03784).
  L-Cysteine <=> Mercaptopyruvate. L-Cysteine + 2-Oxoglutarate <=> Mercaptopyruvate + Glutamate (R00896, EC 2.6.1.1). Catalysed by aspartate aminotransferase: aruH_1, NTH_00725.
  L-Cysteate <=> 3-Sulfopyruvate. L-Cysteate + 2-Oxoglutarate <=> 3-Sulfopyruvate + L-Glutamate (R02433, EC 2.6.1.1). Catalysed by aspartate aminotransferase: aruH_1, NTH_00725.
  L-Cystine => Thiocysteine. L-Cystine + H2O <=> Pyruvate + Ammonia + Thiocysteine (R02408, EC 4.4.1.13). Catalysed by cysteine-S-conjugate beta-lyase: metC.
  L-Serine => Dehydroalanine. L-Serine <=> Dehydroalanine + H2O (R00590, EC 4.3.1.17). Catalysed by L-serine dehydratase: sdaB (NTH_00256).
  O-Phospho-L-serine <=> 3-Phosphonooxypyruvate. O-Phospho-L-serine + 2-Oxoglutarate <=> 3-Phosphonooxypyruvate + L-Glutamate (R04173, EC 2.6.1.52). Catalysed by phosphoserine aminotransferase: serC (NTH_01702).
  3-Phosphonooxypyruvate <=> 3-Phospho-D-glycerate. 3-Phospho-D-glycerate + NAD+ <=> 3-Phosphonooxypyruvate + NADH + H+ (R01513, EC 1.1.1.95). Catalysed by D-3-phosphoglycerate dehydrogenase / 2-oxoglutarate reductase: serA (NTH_01701).
  O-Phospho-L-serine => L-Cysteine. O-Phospho-L-serine + Hydrogen sulfide <=> L-Cysteine + Orthophosphate (R07274, EC 2.5.1.47). Catalysed by cysteine synthase: cysK_1, cysK_2.
  1-Aminocyclopropane-1-carboxylate => 2-Oxobutanoate. 1-Aminocyclopropane-1-carboxylate + H2O <=> 2-Oxobutanoate + Ammonia (R00997, EC 3.5.99.7). Catalysed by 1-aminocyclopropane-1-carboxylate deaminase: acdS (NTH_04206).
  (2R)-3-Sulfolactate <=> 3-Sulfopyruvate. (2R)-3-Sulfolactate + NAD+ <=> 3-Sulfopyruvate + NADH + H+ (R07136, EC 1.1.1.37). Catalysed by malate dehydrogenase: mdh (NTH_01765).

The pathway described above: Cysteine and methionine metabolism - Nitratireductor thuwali
KEGG pathway ntu00270
Class: Metabolism > Amino acid metabolism

[Modules complete in this genome]
  Cysteine biosynthesis, serine => cysteine (M00021)
